EMBL GEMs Thauera aminoaromatica S2: Exchange and demand reactions
Organism: Thauera aminoaromatica S2
147 reactions.

Boundary reactions, extracellular space, both ways: D-Glucose; H2O; H+; Bicarbonate; 2-Phosphoglycolate; D-Glycerate 2-phosphate; L-Leucine; 3 Hydroxyphenylacetic acid; 3-Methylbutanoic acid; L-alanine-D-glutamate-meso-2,6-diaminoheptanedioate; 3-Phospho-D-glycerate; 4-Hydroxybenzaldehyde; 4-Hydroxybenzoate; L-Alanine; Chloride; Acetaldehyde; Acetate; Choline; Cis-Aconitate; Phosphate; Ammonium; Adenine; L-Asparagine; D-Alanine; Glycine; L-Serine; L-Threonine; L-Arginine; Cys-Gly; Maltose; D Arabinose; Fe3+; L-Lysine; Ornithine; L-Aspartate; Potassium; L-Proline; Cellobiose; Methanol; Butanesulfonate; Butanesulfonate; Butyrate (n-C4:0); Benzoate; Calcium; 1,5-Diaminopentane; Choline sulfate; Citrate; Magnesium; Mn2+; Co2+; Zinc; Succinate; Formate; Oxalate; CO2; Coenzyme A; Cu2+; Cu+; O2; L-Glutamate; Decanoate (n-C10:0); Dodecanoate (n-C12:0); D-Lactate; Deoxyribose; Phosphoethanolamine KDO(2)-lipid (A); Hexadecanoate (n-C16:0); Hexadecenoate (n-C16:1); Octadecanoate (n-C18:0); Octadecenoate (n-C18:1); Tetradecanoate (n-C14:0); Ethanolamine; Ethanesulfonate; Ethanesulfonate; Ethanol; H2; Fe2+; Formamide; D-Fructose; Sn-Glycero-3-phosphoethanolamine; Reduced glutathione; D-Gluconate; D-Glucuronate; Glycerol 3-phosphate; Glycerol; Guanine; Hydrogen sulfide; 3-hydroxycinnamic acid; Hexanesulfonate; 4-Hydroxyphenylacetate; Hypoxanthine; Taurine; Isobutyrate; Isocitrate; L-Isoleucine; Isethionic acid; Isethionate; KDO(2)-lipid IV(A); L-Lactate; Melibiose; L-Methionine; L methionine R oxide; Molybdate; Methanesulfonate; M-Xylene; Nitrous oxide; Nitrite; Nitrate; Nitric oxide; Oxaloacetate; Undecaprenyl diphosphate galactose-rhamnose-mannose-abequose-acetyl; Octanoate (n-C8:0); Phenylacetic acid; (R)-Pantothenate; Propionate (n-C3:0); L-Prolinylglycine; Putrescine; P-methyltoluene; Pyridoxine; Pyruvate; Sulfate; Urate; L-Valine; Raffinose; Spermidine; Urea; Salmochelin-S4-Fe-III; Salmochelin-S4; Sulfite; Sulfur; Sulfoacetate; Sulfoacetate; Tetrathionate; Trimethylamine; Trimethylamine N-oxide; Toluene; Thiosulfate; Tetradecenoate (n-C14:1); Uracil; Vanillin; Xanthine.

Boundary reactions, cytosol, leaves the system: 2-Octaprenyl-6-hydroxyphenol; 4-Hydroxy-benzyl alcohol; 5'-deoxyribose; Bis-molybdopterin guanine dinucleotide; Heme O; Lipoate (protein bound); Siroheme.